Purine nucleoside salvage in Chitinophaga varians

Class: Purine metabolism. Proteins placed by automatic annotation (unreviewed entries).

Other members. Genes: HGH92_05535 (A0A847R9J4)
